Ether lipid metabolism - Cupriavidus campinensis
KEGG pathway ccam00565
Organism: Cupriavidus campinensis (Prokaryotes > Bacteria > Betaproteobacteria > Cupriavidus)
Projected from a reference pathway through KEGG orthologs, so not all of it need apply to this organism.
Class: Metabolism > Lipid metabolism

Reactions
* O-1-Alk-1-enyl-2-acyl-sn-glycero-3-phosphoethanolamine => 1-Alkenyl-2-acylglycerol. O-1-Alk-1-enyl-2-acyl-sn-glycero-3-phosphoethanolamine + H2O <=> 1-Alkenyl-2-acylglycerol + Ethanolamine phosphate (R07381, EC 3.1.4.3). Catalysed by phospholipase C: M5D45_21575, M5D45_26660.
* O-1-Alk-1-enyl-2-acyl-sn-glycero-3-phosphoethanolamine => 2-Acyl-1-(1-alkenyl)-sn-glycero-3-phosphate. O-1-Alk-1-enyl-2-acyl-sn-glycero-3-phosphoethanolamine + H2O <=> 2-Acyl-1-(1-alkenyl)-sn-glycero-3-phosphate + Ethanolamine (R07385, EC 3.1.4.4). Catalysed by phospholipase D1/2: M5D45_24140.
* Acylglycerone phosphate => O-Alkylglycerone phosphate. Acylglycerone phosphate + Long-chain alcohol <=> O-Alkylglycerone phosphate + Long-chain acid anion (R04311, EC 2.5.1.26). Catalysed by alkyldihydroxyacetonephosphate synthase: M5D45_22010, M5D45_23370.
